Organism: Sequoiadendron giganteum
Source: MapMan bin assignment (PLAZA 5.0)

Subgroup 1 (1):
SEGI_34828

MapMan bin: External stimuli response > pathogen > defense mechanisms > defensin activities
Identifier: 26.9.3.2
Parent bin: External stimuli response > pathogen > defense mechanisms
Child terms with annotated genes: External stimuli response > pathogen > defense mechanisms > defensin activities > defensin (PDF2) (1)
